Carbohydrate-active enzymes of one genome, by CAZy family (locus or protein name [GenBank protein]).
Glycoside Hydrolases (GH) in 81 proteins; GlycosylTransferases (GT) in 68 proteins; Polysaccharide Lyases (PL) in 4 proteins; Carbohydrate Esterases (CE) in 7 proteins; Carbohydrate-Binding Modules (CBM) in 7 proteins

GH1
  QUC32_30565 [WJM29988.1]
  QUC32_28435 [WJM30284.1]
  QUC32_00120 [WJM25397.1]
GH2
  QUC32_09260 [WJM25320.1]
  QUC32_05010 [WJM24524.1]
  QUC32_09140 [WJM25296.1]
GH3
  QUC32_11370 (NagZ) [WJM28281.1]
  QUC32_11945 [WJM28387.1]
  QUC32_13210 [WJM28633.1]
  QUC32_28855 (fragment) [WJM30368.1]
  QUC32_28880 [WJM29681.1]
  QUC32_29770 [WJM29849.1]
  QUC32_13200 [WJM28631.1]
  QUC32_05725 [WJM24656.1]
  QUC32_02105 [WJM25788.1]
  QUC32_00350 [WJM25443.1]
  QUC32_03845 [WJM26093.1]
  QUC32_02265 [WJM25812.1]
  QUC32_05850 [WJM26320.1]
  QUC32_09270 [WJM26335.1]
GH8
  QUC32_25585 [WJM27734.1]
GH13
  QUC32_15985 [WJM29151.1]
  QUC32_15980 [WJM29150.1]
  QUC32_02075 (TreY) [WJM25782.1]
GH15
  QUC32_27635 [WJM30143.1]
  QUC32_28180 [WJM30240.1]
  QUC32_24280 [WJM27497.1]
GH16
  QUC32_08570 [WJM25190.1]
GH18+CE4+GT2
  QUC32_07170 [WJM24925.1]
GH19
  QUC32_13055 [WJM28603.1]
GH23
  QUC32_26085 [WJM27828.1]
  QUC32_27575 [WJM30134.1]
  QUC32_15085 [WJM28985.1]
  QUC32_19870 [WJM26663.1]
  QUC32_20520 [WJM26787.1]
  QUC32_24700 [WJM27564.1]
GH24
  QUC32_11435 [WJM28294.1]
  QUC32_23150 [WJM27282.1]
GH25
  QUC32_14095 [WJM28802.1]
GH27
  QUC32_05020 [WJM24526.1]
GH31
  QUC32_11865 [WJM28372.1]
GH35
  QUC32_28850 [WJM29677.1]
  QUC32_05835 [WJM24674.1]
GH36
  QUC32_06360 [WJM24765.1]
GH37
  QUC32_07110 (TreF) [WJM24913.1]
GH39
  QUC32_09145 [WJM25297.1]
GH43
  QUC32_10175 [WJM28054.1]
  QUC32_19070 [WJM26514.1]
  QUC32_04980 [WJM24518.1]
  QUC32_05820 [WJM24672.1]
  QUC32_19065 [WJM26513.1]
GH43+CBM91
  QUC32_28860 [WJM29678.1]
  QUC32_10290 [WJM28075.1]
GH51
  QUC32_19075 [WJM26515.1]
GH67
  QUC32_05855 [WJM24676.1]
GH68
  QUC32_22630 [WJM27186.1]
GH76
  QUC32_06555 [WJM24804.1]
GH77
  QUC32_15065 (MalQ) [WJM28981.1]
GH78
  QUC32_30560 [WJM29987.1]
GH89
  QUC32_05245 [WJM24566.1]
GH95
  QUC32_09235 [WJM25315.1]
GH97
  QUC32_15975 [WJM29149.1]
GH102
  QUC32_23220 [WJM27296.1]
GH103
  QUC32_17310 [WJM29401.1]
GH106
  QUC32_28900 [WJM29685.1]
  QUC32_09135 [WJM25295.1]
  QUC32_00115 [WJM25396.1]
GH130
  QUC32_09040 [WJM25278.1]
  QUC32_02875 [WJM25920.1]
GH142
  QUC32_19055 [WJM26511.1]
GH146
  QUC32_04970 [WJM24516.1]
GH171
  QUC32_16920 [WJM29329.1]
GH186
  QUC32_26740 [WJM27951.1]
GHnc
  QUC32_28660 [WJM30323.1]
  QUC32_02840 [WJM26292.1]
  QUC32_24970 [WJM27615.1]
  QUC32_03160 [WJM25973.1]
GT2
  QUC32_27370 (fragment) [WJM30101.1]
  QUC32_27955 (fragment) [WJM30200.1]
  QUC32_27930 [WJM30195.1]
  QUC32_26735 (MdoH) [WJM27950.1]
  QUC32_25600 (BcsA) [WJM27737.1]
  QUC32_10135 [WJM28046.1]
  QUC32_27345 [WJM30097.1]
  QUC32_10115 [WJM28042.1]
  QUC32_11215 [WJM28250.1]
  QUC32_10120 [WJM28043.1]
  QUC32_24530 [WJM27533.1]
  QUC32_20585 [WJM26798.1]
  QUC32_23420 [WJM27336.1]
  QUC32_24540 [WJM27535.1]
  QUC32_06815 [WJM24855.1]
  QUC32_07490 [WJM24989.1]
  QUC32_00045 [WJM25382.1]
  QUC32_07440 [WJM24979.1]
GT4
  QUC32_11185 [WJM28244.1]
  QUC32_11220 [WJM28251.1]
  QUC32_27340 [WJM30096.1]
  QUC32_10060 [WJM28031.1]
  QUC32_25735 [WJM27762.1]
  QUC32_11250 [WJM28257.1]
  QUC32_14765 [WJM28923.1]
  QUC32_11225 [WJM28252.1]
  QUC32_12530 [WJM28503.1]
  QUC32_10105 [WJM28040.1]
  QUC32_11800 [WJM28360.1]
  QUC32_10880 [WJM28189.1]
  QUC32_27925 [WJM30194.1]
  QUC32_11815 [WJM28362.1]
  QUC32_13535 [WJM28695.1]
  QUC32_22115 [WJM27086.1]
  QUC32_24475 [WJM27524.1]
  QUC32_01015 [WJM25573.1]
  QUC32_07485 [WJM24988.1]
  QUC32_03105 [WJM25962.1]
  QUC32_07475 [WJM24986.1]
  QUC32_09035 [WJM25277.1]
  QUC32_07450 [WJM24981.1]
  QUC32_01030 [WJM25576.1]
  QUC32_24525 [WJM27532.1]
  QUC32_24615 [WJM27548.1]
  QUC32_06795 [WJM24851.1]
  QUC32_07525 [WJM24996.1]
  QUC32_18260 [WJM26368.1]
  QUC32_01045 [WJM25579.1]
GT5
  QUC32_04720 (GlgA) [WJM26256.1]
GT14
  QUC32_14205 [WJM28824.1]
GT20
  QUC32_24285 (OtsA) [WJM27498.1]
GT26
  QUC32_10090 [WJM28037.1]
GT28
  QUC32_22305 (MurG) [WJM27123.1]
GT35
  QUC32_10740 [WJM29563.1]
  QUC32_04735 [WJM26259.1]
GT39
  QUC32_20575 [WJM26796.1]
GT51
  QUC32_18210 [WJM26358.1]
  QUC32_01320 [WJM25633.1]
  QUC32_21080 (MtgA) [WJM26893.1]
  QUC32_22690 [WJM27197.1]
GT119
  QUC32_16775 (RodA) [WJM29300.1]
  QUC32_22310 [WJM27124.1]
GT121
  QUC32_25725 [WJM27761.1]
GTnc
  QUC32_11195 [WJM28246.1]
  QUC32_06810 [WJM24854.1]
  QUC32_07480 [WJM24987.1]
  QUC32_21020 [WJM26882.1]
PL1
  QUC32_10250 [WJM29559.1]
PL6
  QUC32_13125 [WJM28617.1]
PL10
  QUC32_09275 (PelA) [WJM25322.1]
PL17
  QUC32_13130 [WJM28618.1]
CE4
  QUC32_13740 (PuuE) [WJM28734.1]
CE8
  QUC32_06650 [WJM24823.1]
  QUC32_09255 [WJM25319.1]
  QUC32_09215 [WJM25311.1]
CE9
  QUC32_05260 (NagA) [WJM24568.1]
CE12
  QUC32_13145 [WJM28621.1]
CBM48+GH13
  QUC32_02080 (TreZ) [WJM25783.1]
  QUC32_02085 (GlgX) [WJM25784.1]
  QUC32_04730 (GlgB) [WJM26258.1]
  QUC32_04715 (GlgX) [WJM26255.1]
CBM50+CBM50+CBM50
  QUC32_21225 [WJM26919.1]

Together, these records describe Novosphingobium resinovorum HR1a.